Inositol phosphate metabolism

Organism: Xenopus tropicalis
Source: Reactome R-XTR-1483249; GO: inositol phosphate metabolic process (GO:0043647)

Inferred computationally, by protein orthology, from the curated human pathway; names of forms and residue numbers follow that pathway's proteins.

PMID: 20359876, 17943301, 16781889, 20414202, 11331907

Parent pathway: Metabolism
Contains the pathways:
- Synthesis of IP2, IP, and Ins in the cytosol
- Synthesis of pyrophosphates in the cytosol
- IP6 and IP7 transport between cytosol and nucleus
- Synthesis of IP3 and IP4 in the cytosol
- IPs transport between nucleus and cytosol
- IP3 and IP4 transport between cytosol and nucleus
- Synthesis of IPs in the nucleus

Participating genes (sub-pathways included) (53): A0A803J7U5, aaas, impa1, inpp1, inpp4a, inpp5a.2, inpp5b, inpp5d, ip6k1, ip6k2, ipmk, ippk, isyna1, itpk1, miox, ndc1, nudt4, nup107, nup133, nup153, nup155, nup188, nup205, nup214, nup35, nup37, nup42, nup43, nup50, nup54, nup58, nup62, nup85, nup88, nup93, nup98, ocrl, plcb1, plcb2, plcb3, plcb4, plcd1, plcd4, plcg1, plcg2, ppip5k2, pten, rae1, ranbp2, sec13, seh1l, synj1, tpr